Pathway: Amino sugar and nucleotide sugar metabolism - Pyxicephalus adspersus (African bullfrog)
KEGG pathway pads00520
Organism: Pyxicephalus adspersus (African bullfrog) (Eukaryotes > Animals > Amphibians > Anura)
Derived from the reference map by orthology, which does not show that the pathway is active here.
Only part of this genome's gene assignments is listed here.
Class: Metabolism > Glycan biosynthesis and metabolism

UDP-Glc biosynthesis, Glc => UDP-Glc (module M00549, complete in this genome):
Step 1: alpha-D-Glucose => alpha-D-Glucose 6-phosphate. ATP + alpha-D-Glucose <=> ADP + alpha-D-Glucose 6-phosphate (R01786, EC 2.7.1.1, 2.7.1.2). Catalysed by hexokinase: 140324715; glucokinase: GCK (140322605).
Step 2: alpha-D-Glucose 6-phosphate <=> D-Glucose 1-phosphate. D-Glucose 1-phosphate <=> alpha-D-Glucose 6-phosphate (R00959, EC 5.4.2.2). Catalysed by phosphoglucomutase: PGM1 (140336362).
Step 3: D-Glucose 1-phosphate <=> UDP-glucose. UTP + D-Glucose 1-phosphate <=> Diphosphate + UDP-glucose (R00289, EC 2.7.7.9). Catalysed by UTP--glucose-1-phosphate uridylyltransferase: UGP2 (140329337).

UDP-GlcNAc biosynthesis, eukaryotes, Fru-6P => UDP-GlcNAc (module M00892, complete in this genome):
Step 1: D-Fructose 6-phosphate => D-Glucosamine 6-phosphate. Reaction R00768.
Step 2: D-Glucosamine 6-phosphate => N-Acetyl-D-glucosamine 6-phosphate. Acetyl-CoA + D-Glucosamine 6-phosphate <=> CoA + N-Acetyl-D-glucosamine 6-phosphate (R02058, EC 2.3.1.4). Catalysed by glucosamine-phosphate N-acetyltransferase: GNPNAT1 (140342217).
Step 3: N-Acetyl-D-glucosamine 6-phosphate <=> N-Acetyl-alpha-D-glucosamine 1-phosphate (R08193, EC 5.4.2.3). Catalysed by phosphoacetylglucosamine mutase: PGM3 (140328756).
Step 4: N-Acetyl-alpha-D-glucosamine 1-phosphate => UDP-N-acetyl-alpha-D-glucosamine. UTP + N-Acetyl-alpha-D-glucosamine 1-phosphate <=> Diphosphate + UDP-N-acetyl-alpha-D-glucosamine (R00416, EC 2.7.7.23). Catalysed by UDP-N-acetylglucosamine/UDP-N-acetylgalactosamine diphosphorylase: UAP1 (140336693), UAP1L1 (140344521).

GDP-Man biosynthesis, Man => GDP-Man (module M01015, complete in this genome):
Step 1: D-Mannose => D-Mannose 6-phosphate. ATP + D-Mannose <=> ADP + D-Mannose 6-phosphate (R01326, EC 2.7.1.1). Catalysed by hexokinase: 140324715.
Step 2: D-Mannose 6-phosphate <=> D-Mannose 1-phosphate (R01818, EC 5.4.2.8). Catalysed by phosphomannomutase: PMM2 (140335905), PMM1 (140336824).
Step 3: D-Mannose 1-phosphate <=> GDP-mannose. GTP + D-Mannose 1-phosphate <=> Diphosphate + GDP-mannose (R00885, EC 2.7.7.13). Catalysed by mannose-1-phosphate guanylyltransferase: GMPPA (140335436), GMPPB (140336881).

UDP-Xyl/L-Ara biosynthesis, UDP-Glc => UDP-Xyl => UDP-L-Ala (module M00997, partly present):
Step 1: UDP-glucose => UDP-glucuronate. UDP-glucose + H2O + 2 NAD+ <=> UDP-glucuronate + 2 NADH + 2 H+ (R00286, EC 1.1.1.22). Catalysed by UDPglucose 6-dehydrogenase: UGDH (140327114).
Step 2: UDP-glucuronate => UDP-D-xylose. UDP-glucuronate <=> UDP-D-xylose + CO2 (R01384, EC 4.1.1.35). Catalysed by UDP-glucuronate decarboxylase: UXS1 (140332737).
Step 3: UDP-D-xylose <=> UDP-L-arabinose. Reaction R01473.

Further reactions:
N-Acetyl-alpha-D-galactosamine 1-phosphate <=> UDP-N-acetyl-D-galactosamine. UTP + N-Acetyl-alpha-D-galactosamine 1-phosphate <=> Diphosphate + UDP-N-acetyl-D-galactosamine (R10183, EC 2.7.7.83). Catalysed by UDP-N-acetylglucosamine/UDP-N-acetylgalactosamine diphosphorylase: UAP1, UAP1L1.
N-Acetyl-D-glucosamine => N-Acetyl-D-glucosamine 6-phosphate. ATP + N-Acetyl-D-glucosamine <=> ADP + N-Acetyl-D-glucosamine 6-phosphate (R01201, EC 2.7.1.59). Catalysed by N-acetylglucosamine kinase: NAGK (140327320).
alpha-D-Galactose => alpha-D-Galactose 1-phosphate. ATP + alpha-D-Galactose <=> ADP + alpha-D-Galactose 1-phosphate (R01092, EC 2.7.1.6). Catalysed by galactokinase: GALK1 (140325838).
UDP-glucose <=> UDP-alpha-D-galactose (R00291, EC 5.1.3.2). Catalysed by UDP-glucose 4-epimerase: GALE (140335230).
L-Fucose 1-phosphate <=> GDP-L-fucose. GTP + L-Fucose 1-phosphate <=> Diphosphate + GDP-L-fucose (R01951, EC 2.7.7.30). Catalysed by fucose-1-phosphate guanylyltransferase: FPGT (140336413).
D-Glucuronate => D-Glucuronate 1-phosphate. ATP + D-Glucuronate <=> ADP + D-Glucuronate 1-phosphate (R01476, EC 2.7.1.43). Catalysed by glucuronokinase: 140340935.
N-Acetyl-D-glucosamine <=> N-Acetyl-D-mannosamine (R01207, EC 5.1.3.8). Catalysed by N-acylglucosamine 2-epimerase: RENBP (140343562).
N-Acetyl-D-mannosamine => N-Acetyl-D-mannosamine 6-phosphate. ATP + N-Acetyl-D-mannosamine <=> ADP + N-Acetyl-D-mannosamine 6-phosphate (R02705, EC 2.7.1.60). Catalysed by bifunctional UDP-N-acetylglucosamine 2-epimerase / N-acetylmannosamine kinase: GNE (140326183).
N-Acetyl-D-glucosamine 6-phosphate => D-Glucosamine 6-phosphate. N-Acetyl-D-glucosamine 6-phosphate + H2O <=> D-Glucosamine 6-phosphate + Acetate (R02059, EC 3.5.1.25). Catalysed by N-acetylglucosamine-6-phosphate deacetylase: AMDHD2 (140335190).
D-Glucosamine => D-Glucosamine 6-phosphate. ATP + D-Glucosamine <=> ADP + D-Glucosamine 6-phosphate (R01961, EC 2.7.1.1). Catalysed by hexokinase: 140324715.
Chitobiose => N-Acetyl-D-glucosamine. Chitobiose + H2O <=> 2 N-Acetyl-D-glucosamine (R00022, EC 3.2.1.52). Catalysed by hexosaminidase: HEXB (140334129).
alpha-D-Glucose 6-phosphate <=> beta-D-Fructose 6-phosphate (R02740, EC 5.3.1.9). Catalysed by glucose-6-phosphate isomerase: GPI (140337936).
alpha-D-Glucose 6-phosphate <=> D-Fructose 6-phosphate (R13199, EC 5.3.1.9). Catalysed by glucose-6-phosphate isomerase: GPI.
D-Fructose => D-Fructose 6-phosphate. ATP + D-Fructose <=> ADP + D-Fructose 6-phosphate (R00760, EC 2.7.1.1). Catalysed by hexokinase: 140324715.
N-Acetyl-D-galactosamine => N-Acetyl-alpha-D-galactosamine 1-phosphate. N-Acetyl-D-galactosamine + ATP <=> N-Acetyl-alpha-D-galactosamine 1-phosphate + ADP (R08967, EC 2.7.1.157). Catalysed by N-acetylgalactosamine kinase: GALK2 (140324487).

Modules complete in this genome:
UDP-Glc biosynthesis, Glc => UDP-Glc (M00549)
UDP-Gal biosynthesis, Gal => UDP-Gal (M00554)
UDP-GlcNAc biosynthesis, eukaryotes, Fru-6P => UDP-GlcNAc (M00892)
UDP-GlcNAc biosynthesis, GlcNAc => UDP-GlcNAc (M01003)
GDP-Man biosynthesis, Man => GDP-Man (M01015)
GDP-Man biosynthesis, Fru-6P => GDP-Man (M01000)
